A KEGG organism pathway
Organism: Amylibacter sp. IMCC11727 (Prokaryotes > Bacteria > Alphaproteobacteria > Amylibacter)
Derived from the reference map by orthology, which does not show that the pathway is active here.
Only part of this genome's gene assignments is listed here.

## Reaction sequence 1
(1) (S)-Malate <=> Pyruvate + CO2. (S)-Malate + NADP+ <=> Pyruvate + CO2 + NADPH + H+ (R00216, EC 1.1.1.40). Catalysed by malate dehydrogenase (oxaloacetate-decarboxylating)(NADP+): QBD29_01210.
(2) Pyruvate <=> Phosphoenolpyruvate. ATP + Pyruvate + Orthophosphate <=> AMP + Phosphoenolpyruvate + Diphosphate (R00206, EC 2.7.9.1). Catalysed by pyruvate, orthophosphate dikinase: QBD29_12165.

## Further reactions
- Pyruvate + Thiamin diphosphate => 2-(alpha-Hydroxyethyl)thiamine diphosphate. Pyruvate + Thiamin diphosphate <=> 2-(alpha-Hydroxyethyl)thiamine diphosphate + CO2 (R00014, EC 1.2.4.1). Catalysed by pyruvate dehydrogenase E1 component subunit alpha: pdhA (QBD29_10605).
- 2-(alpha-Hydroxyethyl)thiamine diphosphate + Enzyme N6-(lipoyl)lysine <=> [Dihydrolipoyllysine-residue acetyltransferase] S-acetyldihydrolipoyllysine + Thiamin diphosphate (R03270, EC 1.2.4.1). Catalysed by pyruvate dehydrogenase E1 component subunit alpha: pdhA.
- Enzyme N6-(dihydrolipoyl)lysine <=> Enzyme N6-(lipoyl)lysine. Enzyme N6-(dihydrolipoyl)lysine + NAD+ <=> Enzyme N6-(lipoyl)lysine + NADH + H+ (R07618, EC 1.8.1.4). Catalysed by dihydrolipoyl dehydrogenase: lpdA (QBD29_08455), lpdA (QBD29_10300).
- Acetyl-CoA <=> Acetyl phosphate. Acetyl-CoA + Orthophosphate <=> CoA + Acetyl phosphate (R00230, EC 2.3.1.8). Catalysed by phosphate acetyltransferase: QBD29_12865.
- Oxaloacetate <=> (S)-Malate. (S)-Malate + NAD+ <=> Oxaloacetate + NADH + H+ (R00342, EC 1.1.1.37). Catalysed by malate dehydrogenase: mdh (QBD29_06830).
- Phosphoenolpyruvate => Pyruvate. ATP + Pyruvate <=> ADP + Phosphoenolpyruvate (R00200, EC 2.7.1.40). Catalysed by pyruvate kinase: pyk (QBD29_16415).
- Acetate <=> Acetyl adenylate. ATP + Acetate <=> Diphosphate + Acetyl adenylate (R00316, EC 6.2.1.1). Catalysed by acetyl-CoA synthetase: acs (QBD29_03970), QBD29_11460.
- Acetyl adenylate <=> Acetyl-CoA. Acetyl adenylate + CoA <=> AMP + Acetyl-CoA (R00236, EC 6.2.1.1). Catalysed by acetyl-CoA synthetase: acs, QBD29_11460.
- Acetyl-CoA => Acetoacetyl-CoA. 2 Acetyl-CoA <=> CoA + Acetoacetyl-CoA (R00238, EC 2.3.1.9). Catalysed by acetyl-CoA C-acetyltransferase: QBD29_04645, QBD29_06245, QBD29_16270, QBD29_16570.
- Acetyl-CoA => (S)-Malate. (S)-Malate + CoA <=> Acetyl-CoA + H2O + Glyoxylate (R00472, EC 2.3.3.9). Catalysed by malate synthase: QBD29_13160.
- Pyruvate => Oxaloacetate. ATP + Pyruvate + HCO3- <=> ADP + Orthophosphate + Oxaloacetate (R00344, EC 6.4.1.1). Catalysed by pyruvate carboxylase: pyc (QBD29_05975).
- Acetyl-CoA => Malonyl-CoA. ATP + Acetyl-CoA + HCO3- <=> ADP + Orthophosphate + Malonyl-CoA (R00742, EC 6.4.1.2). Catalysed by acetyl-CoA carboxylase, biotin carboxylase subunit: accC (QBD29_10705); acetyl-CoA carboxylase carboxyl transferase subunit alpha: QBD29_03565; acetyl-CoA carboxylase carboxyl transferase subunit beta: accD (QBD29_00880); acetyl-CoA carboxylase biotin carboxyl carrier protein: accB (QBD29_10700).
- Acetyl-CoA <=> Acetate. Acetyl-CoA + Propanoate <=> Acetate + Propanoyl-CoA (R00928, EC 2.8.3.1). Catalysed by propionate CoA-transferase: QBD29_03575.
- Acetyl-CoA => alpha-Isopropylmalate. alpha-Isopropylmalate + CoA <=> Acetyl-CoA + 3-Methyl-2-oxobutanoic acid + H2O (R01213, EC 2.3.3.13). Catalysed by 2-isopropylmalate synthase: cimA (QBD29_12320).
- (R)-Lactate => Pyruvate. (R)-Lactate + 2 Ferricytochrome c <=> Pyruvate + 2 Ferrocytochrome c + 2 H+ (R00197, EC 1.1.2.4). Catalysed by D-lactate dehydrogenase (cytochrome): QBD29_13255.
- Oxaloacetate <=> Phosphoenolpyruvate. ATP + Oxaloacetate <=> ADP + Phosphoenolpyruvate + CO2 (R00341, EC 4.1.1.49). Catalysed by phosphoenolpyruvate carboxykinase (ATP): QBD29_15200.
- Phosphoenolpyruvate => Pyruvate. Nucleoside triphosphate + Pyruvate <=> NDP + Phosphoenolpyruvate (R02320, EC 2.7.1.40). Catalysed by pyruvate kinase: pyk.
- (S)-Malate <=> Fumarate. (S)-Malate <=> Fumarate + H2O (R01082, EC 4.2.1.2). Catalysed by fumarate hydratase, class II: fumC (QBD29_11880).
- (R)-S-Lactoylglutathione => (R)-Lactate. (R)-S-Lactoylglutathione + H2O <=> Glutathione + (R)-Lactate (R01736, EC 3.1.2.6). Catalysed by hydroxyacylglutathione hydrolase: gloB (QBD29_04260).

The pathway described above: Pyruvate metabolism - Amylibacter sp. IMCC11727
KEGG pathway amyl00620
Class: Metabolism > Carbohydrate metabolism

## Modules complete in this genome
- CAM (Crassulacean acid metabolism), light (M00169)
